Organism: Phyllostachys edulis
Source: MapMan bin assignment (PLAZA 5.0)

Genes assigned to this bin (4):
PH02Gene35416 PH02Gene02412 PH02Gene05562 PH02Gene14177

MapMan bin: RNA processing > RNA surveillance > mRNA deadenylation-dependent decay > mRNA deadenylation > CCR4-NOT complex > component NOT2
Identifier: 16.4.2.1.2.4
Parent bin: RNA processing > RNA surveillance > mRNA deadenylation-dependent decay > mRNA deadenylation > CCR4-NOT complex
